Organism: Gordonia humi. Proteins placed by automatic annotation (unreviewed entries).

Sub-pathway: AMP from ADP
Step 1 of 1: adenylate kinase (EC 2.7.4.3). Genes: adk (BKA16_004232, A0A840FC38)
  AMP + ATP = 2 ADP [RHEA:12973]

Sub-pathway: AMP from adenine
Step 1 of 1: adenine phosphoribosyltransferase (EC 2.4.2.7). Genes: apt (BKA16_003063, A0A840EY64)
  AMP + diphosphate = 5-phospho-alpha-D-ribose 1-diphosphate + adenine [RHEA:16609]

Pathway: AMP biosynthesis via salvage pathway (purine metabolism) in Gordonia humi.
